Styrene degradation in Kroppenstedtia pulmonis
Subsystem of 1380685.3 (emmamglass/ProbioticsAndWomensHealth), a genome-scale metabolic model of Kroppenstedtia pulmonis. It holds 3 reactions and 8 genes.
The model file names no subsystems; reactions are grouped by the subsystem or pathway that their identifiers have in BiGG, VMH, KEGG or MetaCyc, so a group may be only a fragment of its pathway.
The model names genes by KEGG entries, such as kpul:GXN76_14300. These are probably homologs, not this organism's own genes.

- O2 + 3-Vinylcatechol => H+ + 2-Hydroxy-6-oxoocta-2,4,7-trienoate in the cytosol. rxn03704 (EC 1.13.11.2), encoded by kpul:GXN76_14300 or tro:trd_A0934.
- Acrylamide + H2O => Acrylate + NH3 in the cytosol. Acrylamidase (EC 3.5.1.4), encoded by mmet:MCMEM_1022 or kpul:GXN76_05040 or lagg:B0E33_10030 or kpul:GXN76_14195 or kpul:GXN76_01585 or vei:Veis_0353.
- NADH + O2 + H+ + 2-Hydroxyphenylacetate => H2O + NAD + Homogentisate in the cytosol. R05450 (EC 1.14.13.-), no gene assigned.